Dimethylallyl diphosphate biosynthesis in Neodrepanis coruscans

Class: Isoprenoid biosynthesis. Proteins placed by automatic annotation (unreviewed entries).

Sub-pathway: dimethylallyl diphosphate from isopentenyl diphosphate
Step 1 of 1: isopentenyl-diphosphate Delta-isomerase (EC 5.3.3.2). Genes: Idi1 (NEOCOR_R06716, A0A7L2RDY6)
  isopentenyl diphosphate = dimethylallyl diphosphate [RHEA:23284]
